A KEGG organism pathway
Organism: Vreelandella sulfidaeris (Prokaryotes > Bacteria > other Gammaproteobacteria > Vreelandella)
Projected from a reference pathway through KEGG orthologs, so not all of it need apply to this organism.

Reaction sequence 1:
Step 1: Phosphoenolpyruvate + CO2 => Oxaloacetate. Orthophosphate + Oxaloacetate <=> H2O + Phosphoenolpyruvate + CO2 (R00345, EC 4.1.1.31). Catalysed by phosphoenolpyruvate carboxylase: HSBAA_26220.
Step 2: Oxaloacetate => (S)-Malate. (S)-Malate + NAD+ <=> Oxaloacetate + NADH + H+ (R00342, EC 1.1.1.37). Catalysed by malate dehydrogenase: HSBAA_20500.

Reaction sequence 2 (genes listed for only part of it):
Step 1: CO2 + D-Ribulose 1,5-bisphosphate => 3-Phospho-D-glycerate. Reaction R00024. No gene is listed for this step.
Step 2: 3-Phospho-D-glycerate => 3-Phospho-D-glyceroyl phosphate. ATP + 3-Phospho-D-glycerate <=> ADP + 3-Phospho-D-glyceroyl phosphate (R01512, EC 2.7.2.3). Catalysed by phosphoglycerate kinase: HSBAA_00910.
Step 3: 3-Phospho-D-glyceroyl phosphate => D-Glyceraldehyde 3-phosphate. D-Glyceraldehyde 3-phosphate + Orthophosphate + NAD+ <=> 3-Phospho-D-glyceroyl phosphate + NADH + H+ (R01061, EC 1.2.1.12). Catalysed by glyceraldehyde 3-phosphate dehydrogenase (phosphorylating): gap (HSBAA_39690), HSBAA_37680.
Step 4: D-Glyceraldehyde 3-phosphate <=> Glycerone phosphate (R01015, EC 5.3.1.1). Catalysed by triosephosphate isomerase (TIM): tpiA (HSBAA_05390).
Step 5: D-Glyceraldehyde 3-phosphate + Glycerone phosphate => D-Fructose 1,6-bisphosphate. D-Fructose 1,6-bisphosphate <=> Glycerone phosphate + D-Glyceraldehyde 3-phosphate (R01068, EC 4.1.2.13). Catalysed by fructose-bisphosphate aldolase, class II: HSBAA_00890; fructose-bisphosphate aldolase, class I: fbaB (HSBAA_59250).
Step 6: D-Fructose 1,6-bisphosphate => D-Fructose 6-phosphate. Reaction R00762. No gene is listed for this step.
Step 7: D-Fructose 6-phosphate + D-Glyceraldehyde 3-phosphate <=> D-Erythrose 4-phosphate + D-Xylulose 5-phosphate (R01067, EC 2.2.1.1). Catalysed by transketolase: HSBAA_00990, HSBAA_01000, HSBAA_01010.
Step 8: D-Erythrose 4-phosphate + Glycerone phosphate => Sedoheptulose 1,7-bisphosphate. Sedoheptulose 1,7-bisphosphate <=> Glycerone phosphate + D-Erythrose 4-phosphate (R01829, EC 4.1.2.13). Catalysed by fructose-bisphosphate aldolase, class II: HSBAA_00890; fructose-bisphosphate aldolase, class I: fbaB.
Step 9: From the product of step 7: D-Erythrose 4-phosphate + D-Fructose 6-phosphate => Sedoheptulose 7-phosphate + D-Glyceraldehyde 3-phosphate. Reaction R08575. No gene is listed for this step.
Step 10: From the product of step 8: Sedoheptulose 1,7-bisphosphate => Sedoheptulose 7-phosphate. Reaction R01845. No gene is listed for this step.
Step 11: Sedoheptulose 7-phosphate + D-Glyceraldehyde 3-phosphate <=> D-Ribose 5-phosphate + D-Xylulose 5-phosphate (R01641, EC 2.2.1.1). Catalysed by transketolase: HSBAA_00990, HSBAA_01000, HSBAA_01010.
Step 12: D-Ribose 5-phosphate <=> D-Ribulose 5-phosphate (R01056, EC 5.3.1.6). Catalysed by ribose 5-phosphate isomerase A: HSBAA_00440.
Step 13: From the product of step 11: D-Xylulose 5-phosphate => D-Ribulose 5-phosphate. D-Ribulose 5-phosphate <=> D-Xylulose 5-phosphate (R01529, EC 5.1.3.1). Catalysed by ribulose-phosphate 3-epimerase: rpe (HSBAA_42460).
Step 14: D-Ribulose 5-phosphate => D-Ribulose 1,5-bisphosphate. ATP + D-Ribulose 5-phosphate <=> ADP + D-Ribulose 1,5-bisphosphate (R01523, EC 2.7.1.19). Catalysed by phosphoribulokinase: HSBAA_43540.

Further reactions:
* Oxaloacetate => Phosphoenolpyruvate. ATP + Oxaloacetate <=> ADP + Phosphoenolpyruvate + CO2 (R00341, EC 4.1.1.49). Catalysed by phosphoenolpyruvate carboxykinase (ATP): HSBAA_19880.
* (S)-Malate <=> Pyruvate + CO2. (S)-Malate + NADP+ <=> Pyruvate + CO2 + NADPH + H+ (R00216, EC 1.1.1.40). Catalysed by malate dehydrogenase (oxaloacetate-decarboxylating)(NADP+): HSBAA_53370.

The pathway described above: Carbon fixation in photosynthetic organisms - Vreelandella sulfidaeris
KEGG pathway hsr00710
Class: Metabolism > Energy metabolism

Modules complete in this genome:
* CAM (Crassulacean acid metabolism), dark (M00168)
